Coenzyme metabolism > chlorophyll metabolism > chlorophyll biosynthesis > magnesium-chelatase complex > component CHLH
Eucalyptus grandis, MapMan bin assignment (PLAZA 5.0)

Identifier: 7.13.1.1.2
Parent bin: Coenzyme metabolism > chlorophyll metabolism > chlorophyll biosynthesis > magnesium-chelatase complex

Genes assigned to this bin (1):
- LOC104444999 (magnesium-chelatase subunit ChlH, chloroplastic)
